# Protein modification > acetylation

Organism: Galdieria sulphuraria
Source: MapMan bin assignment (Mercator4 X4, Ensembl Plants 39)

Protein modification > acetylation > NatA-type N-terminal acetylase complex (2):
- Gasu_30420 (N-acetyltransferase)
- Gasu_47580 (peptide alpha-N-acetyltransferase)

Protein modification > acetylation > NatB-type N-terminal acetylase complex (2):
- Gasu_14430 (GCN5-related N-acetyltransferase (GNAT) family protein)
- Gasu_31240 (uncharacterized protein)

Protein modification > acetylation > NatC-type N-terminal acetylase complex (2):
- Gasu_10350 (N-acetyltransferase MAK3)
- Gasu_43530 (acetyltransferase)

Protein modification > acetylation > NatD-type N-terminal acetylase (1):
Gasu_39340

Protein modification > acetylation > NatE-type N-terminal acetylase (1):
- Gasu_10010 (GCN5-related N-acetyltransferase (GNAT) family protein)

Protein modification > acetylation > sirtuin-type lysine deacetylase (1):
Gasu_27830

Identifier: 18.6
Parent bin: Protein modification
Child terms with annotated genes: Protein modification > acetylation > NatA-type N-terminal acetylase complex (2); Protein modification > acetylation > NatB-type N-terminal acetylase complex (2); Protein modification > acetylation > NatC-type N-terminal acetylase complex (2); Protein modification > acetylation > NatD-type N-terminal acetylase (1); Protein modification > acetylation > NatE-type N-terminal acetylase (1); Protein modification > acetylation > sirtuin-type lysine deacetylase (1)
